EMBL GEMs Verrucosispora sediminis CGMCC 4 3550, a genome-scale metabolic model of Verrucosispora sediminis CGMCC 4 3550: subsystems with one or two reactions
The model file names no subsystems; reactions are grouped by the subsystem or pathway that their identifiers have in BiGG, VMH, KEGG or MetaCyc, so a group may be only a fragment of its pathway.

Benzoate degradation
1. 3-oxoadipyl-CoA thiolase (3OXCOAT), EC 2.3.1.174
   CoA + 3-Oxoadipyl-CoA -> Acetyl-CoA + Succinyl-CoA  (cytosol)
   Genes: WP_093401654.1 or WP_093406389.1

Aminosugars metabolism
1. Phosphoacetylglucosamine mutase (ACGAMPM), EC 5.4.2.3
   N-Acetyl-D-glucosamine 6-phosphate <-> N-Acetyl-D-glucosamine 1-phosphate  (cytosol)
   Genes: WP_093411453.1

Nucleotides and nucleic acids
1. Deoxycytidine kinase (ADADir), EC 2.7.1.145, 2.7.1.213, 2.7.1.74
   ATP + Deoxycytidine -> ADP + DCMP + H+  (cytosol)
2. Phosphoribosylformylglycinamidine synthase (PRFGS_1), EC 6.3.5.3
   ATP + N2-Formyl-N1-(5-phospho-D-ribosyl)glycinamide + L-Glutamine + H2O -> ADP + 2-(Formamido)-N1-(5-phospho-D-ribosyl)acetamidine + L-Glutamate + 2 H+ + Phosphate  (cytosol)

Nucleotide Metabolism
1. Adenylate kinase (Inorganic triphosphate) (ADK2), EC 2.7.4.3
   AMP + Inorganic triphosphate <-> ADP + Diphosphate  (cytosol)
   Genes: WP_093403627.1
2. CTP synthase  NH3 (CTPS1), EC 6.3.4.2
   ATP + Ammonium + UTP -> ADP + CTP + 2 H+ + Phosphate  (cytosol)
   Genes: WP_093409746.1

Nucleotides
1. Adenylate kinase (d form) (ADKd)
   DAMP + DATP <-> 2 DADP  (cytosol)
   Genes: WP_093403627.1
2. Sulfate adenylyltransferase (SADT), EC 2.7.7.4
   ATP + H+ + Sulfate -> Adenosine 5'-phosphosulfate + Diphosphate  (cytosol)
   Genes: WP_093408202.1 and WP_093408204.1

Purine synthesis
1. Adenosine kinase (ADNK3)
   Adenosine + GTP -> AMP + GDP + H+  (cytosol)
   Genes: WP_093401224.1
2. Adenosine kinase (ADNK4)
   Adenosine + DGTP -> AMP + DGDP + H+  (cytosol)
   Genes: WP_093401224.1

Thiamine metabolism
1. 4 amino 5 hydroxymethyl 2 methylpyrimidine synthetase (AHMMPS)
   5-amino-1-(5-phospho-D-ribosyl)imidazole + 2 H+ -> 4-Amino-5-hydroxymethyl-2-methylpyrimidine + Glycolaldehyde + Phosphate  (cytosol)
   Genes: WP_093403650.1
2. Thiaminase (TMN), EC 3.5.99.2
   H2O + Thiamin -> 4-Amino-5-hydroxymethyl-2-methylpyrimidine + 4-Methyl-5-(2-hydroxyethyl)-thiazole + H+  (cytosol)

Coenzymes and prosthetic groups
1. 4 amino 5 hydroxymethyl 2 methylpyrimidine synthetase (AHMMPS_1)
   5-amino-1-(5-phospho-D-ribosyl)imidazole + H2O -> 4-Amino-5-hydroxymethyl-2-methylpyrimidine + Glycolaldehyde + 0.5 O2 + Phosphate  (cytosol)
   Genes: WP_093403650.1

Purine metabolism
1. AICART2, EC 6.3.4.23
   5-Amino-1-(5-Phospho-D-ribosyl)imidazole-4-carboxamide + ATP + Formate -> ADP + 5-Formamido-1-(5-phospho-D-ribosyl)imidazole-4-carboxamide + Phosphate  (cytosol)
2. Nucleoside diphosphate kinase  ATPIDP (NDPK9), EC 2.7.4.6
   ATP + IDP -> ADP + ITP  (cytosol)
   Genes: WP_093407596.1

IMP Biosynthesis
1. Phosphoribosylaminoimidazole carboxylase (AIRCr), EC 4.1.1.21
   5-amino-1-(5-phospho-D-ribosyl)imidazole + CO2 <-> 5-amino-1-(5-phospho-D-ribosyl)imidazole-4-carboxylate + H+  (cytosol)
   Genes: (WP_093406445.1 and WP_093406682.1) or (WP_093406445.1 and WP_093406688.1)

Glycerolipid metabolism
1. Alcohol dehydrogenase  glycerol  NADP (ALCD19y), EC 1.1.1.72
   D-Glyceraldehyde + H+ + NADPH -> Glycerol + NADP+  (cytosol)
   Genes: WP_093402624.1 or WP_093404558.1
2. D-Glyceraldehyde dehydrogenase (GLYALDDr), EC 1.2.1.3
   D-Glyceraldehyde + H2O + NAD+ -> (R)-Glycerate + 2 H+ + NADH  (cytosol)
   Genes: WP_093406198.1

1 2 Propanediol Catabolism
1. Alcohol dehydrogenase Propanal (ALCD3ir), EC 1.1.1.202
   H+ + NADH + Propanal <-> NAD+ + 1-Propanol  (cytosol)
   Genes: WP_093409645.1

Ubiquinone Biosynthesis
1. S-adenosylmethione:2-demthylmenaquinone methyltransferase (menaquinone 8) (AMMQT8)
   2-Demethylmenaquinone 8 + S-Adenosyl-L-methionine + H+ -> S-Adenosyl-L-homocysteine + Menaquinol 8  (cytosol)
   Genes: WP_093404015.1

Starch metabolism
1. Amylose hydrolysis by alpha-1,4-amylase (AMYLe)
   199 H2O + Amylose (n=300 repeat units, alpha-1,4-glc) -> 100 D-Glucose + 100 Maltose  (extracellular space)
   Genes: WP_093403173.1

Alternate Carbon and Nitrogen source, Amines and Polyamines Metabolism
1. Betaine-aldehyde dehydrogenase (BETALDHy), EC 1.2.1.8
   Betaine aldehyde + H2O + NADP+ -> Glycine betaine + 2 H+ + NADPH  (cytosol)
   Genes: WP_093402878.1 or WP_093404845.1

Other Amino Acid Metabolism
1. Choline dehydrogenase (CHOLD), EC 1.1.1.1
   Choline + NAD+ -> Betaine aldehyde + H+ + NADH  (cytosol)
2. D amino acid oxidase (DALAOX), EC 1.4.3.3
   D-Alanine + H2O + O2 -> Hydrogen peroxide + Ammonium + Pyruvate  (cytosol)
   Genes: WP_093406755.1

Folate biosynthesis
1. Dihydroneopterin aldolase (DHNPA_1)
   Dihydroneopterin -> Glycolaldehyde + 2 Amino 4 hydroxy 6 hydroxymethyl 7 8 dihydropteridine  (cytosol)

UTP/CTP de novo Synthesis
1. DHORD3, EC 1.3.3.1
   (S)-Dihydroorotate + Menaquinone 6 <-> Orotate + Menaquinol 6  (cytosol)
   Genes: WP_093404335.1

Phenylacetyl-CoA pathway
1. 1,2-Dihydroxy-1,2-dihydrophenylacetyl-CoA Hydratase/Isomerase/Ketothiolase complex (DHPACCOAHIT)
   CoA + 2 H2O + 1,2-Dihydroxy-1,2-dihydrophenylacetyl-CoA -> (3S)-3-Hydroxyadipyl-CoA + Acetyl-CoA + H+ + H2  (cytosol)
   Genes: WP_093401654.1 and WP_093402242.1 and WP_093408372.1

Riboflavin metabolism
1. GTP cyclohydrolase II (GTPCII)
   GTP + 3 H2O -> Formate + 2 H+ + Diphosphate + 2 5 Diamino 6 hydroxy 4 5 phosphoribosylamino pyrimidine  (cytosol)
   Genes: WP_093402332.1 or WP_093404285.1
2. Diaminohydroxyphosphoribosylaminopyrimidine deaminase (DHPPDA)
   H+ + H2O + 2 5 Diamino 6 hydroxy 4 5 phosphoribosylamino pyrimidine -> 5-Amino-6-(5'-phosphoribosylamino)uracil + Ammonium  (cytosol)
   Genes: WP_093404288.1

Energy Metabolism
1. Flavodoxin : nadp reductase (FLNDPR2r)
   2 Flavodoxin reduced + H+ + NADH + 2 NADP+ <-> 2 Flavodoxin semi oxidized + NAD+ + 2 NADPH  (cytosol)
2. NADH dehydrogenase (NADHDH)
   3 H+ [cytosol] + NADH [cytosol] + Ubiquinone [cytosol] -> NAD+ [cytosol] + 2 H+ [extracellular space] + Ubiquinol [cytosol]
   Genes: WP_093401334.1

Respiratory chain
1. FRDO, EC 1.18.1.2
   NADP+ + Reduced ferredoxin <-> H+ + NADPH + Oxidized ferredoxin  (cytosol)
   Genes: WP_093408391.1 and WP_093408394.1

One carbon pool by folate
1. Glycine cleavage complex (GCCb), EC 2.1.2.10
   5,6,7,8-Tetrahydrofolate + S Aminomethyldihydrolipoylprotein -> 5,10-Methylenetetrahydrofolate + Ammonium + Dihydrolipolprotein  (cytosol)
   Genes: WP_093401237.1

Glucan Metabolism
1. Glucan hydrolysis by beta-1,4- and beta-1,3 glucosidase (GLS)
   3 H2O + Beta-1,3/1,4-glucan (Barley, n=4, Glc beta1->3,4 Glc) -> 4 D-Glucose  (cytosol)
   Genes: WP_093401824.1 or WP_093402621.1
2. Glucan hydrolysis by beta-1,4- and beta-1,3 glucosidase (GLS2)
   5 H2O + Beta-1,3/1,4-glucan (Barley, n=6, Glc beta1->3,4 Glc) -> 6 D-Glucose  (cytosol)
   Genes: WP_093401824.1 or WP_093402621.1

Glyoxylate and dicarboxylate metabolism
1. Glycolate oxidase (GLYCTO1), EC 1.1.3.15
   Glycolate + O2 -> Glyoxylate + Hydrogen peroxide  (cytosol)
   Genes: WP_093403695.1
2. Glyoxylate oxidase (GLXO1)
   Glyoxylate + H2O + NAD+ -> 2 H+ + NADH + Oxalate  (cytosol)
   Genes: WP_093406198.1

Glyoxylate Metabolism
1. Glycerate kinase (GLYCK), EC 2.7.1.31
   ATP + (R)-Glycerate -> 3-Phospho-D-glycerate + ADP + H+  (cytosol)
   Genes: WP_093401572.1
2. Glycolate dehydrogenase (NAD) (GLYCLTDx), EC 1.1.1.79
   Glyoxylate + H+ + NADH -> Glycolate + NAD+  (cytosol)
   Genes: WP_093411012.1

Glycogen Metabolism
1. Glycogen hydrolysis by samylases (GLYCOe)
   1124 H2O + Glycogen (n=1500 repeat units) (glc alpha 1,4/6 glc) -> 750 D-Glucose + 375 Maltose  (extracellular space)
   Genes: WP_093403173.1

Calvin cycle/Pentose phosphate pathway
1. Glyoxalase I; Ni-dependent (GLYOX_1), EC 4.4.1.5
   (R)-S-Lactoylglutathione <-> Reduced glutathione + Methylglyoxal  (cytosol)
   Genes: WP_093402920.1

Glutathione metabolism
1. Glutathione peridoxase (GTHPi), EC 1.11.1.9
   2 Reduced glutathione + Hydrogen peroxide -> Oxidized glutathione + 2 H2O  (cytosol)
   Genes: WP_093401189.1

Terpenoid backbone biosynthesis
1. Hydroxymethylglutaryl-CoA lyase (HMGL), EC 4.1.3.4
   Hydroxymethylglutaryl CoA -> Acetoacetate + Acetyl-CoA  (cytosol)
   Genes: WP_093409230.1

Channel-type facilitator
1. Potassium transport out via proton antiport (Kt3r)
   Potassium [cytosol] + H+ [extracellular space] -> H+ [cytosol] + Potassium [extracellular space]
   Genes: WP_093401160.1 or WP_093402307.1 or WP_093402308.1 or WP_093403755.1 or WP_093410181.1
2. Nitrite transport, extracellular (NARK)
   Nitrite [cytosol] -> Nitrite [extracellular space]
   Genes: WP_093411458.1

Laminarine Metabolism
1. Laminaribiase (LMN2)
   H2O + Laminaribiose -> 2 D-Glucose  (cytosol)
   Genes: WP_093402621.1
2. Laminarinase (extracellular) (LMNe)
   14 H2O + Laminarin (n=30 repeat units, beta -1,3 glc) -> 15 Laminaribiose  (extracellular space)
   Genes: WP_093401824.1

Fructose and mannose metabolism
1. Mannose 1 phosphate guanylyltransferase (MAN1PT), EC 2.7.7.13
   GTP + H+ + D-Mannose 1-phosphate -> GDP-D-mannose + Diphosphate  (cytosol)
   Genes: WP_093401211.1 or WP_093410780.1
2. D sorbitol dehydrogenase  D fructose producing (SBTD_D2), EC 1.1.1.15
   NAD+ + D-Sorbitol -> D-Fructose + H+ + NADH  (cytosol)
   Genes: WP_093402174.1

Inositol phosphate metabolism
1. Myo Inositol 1 phosphate synthase (MI1PS), EC 5.5.1.4
   D-Glucose 6-phosphate -> 1D-myo-Inositol 1-phosphate  (cytosol)
   Genes: WP_093409473.1

Sugar Metabolism
1. MOTS
   Maltoheptaose -> Maltooligosyltrehalose  (cytosol)
   Genes: WP_093402742.1
2. MOTH
   H2O + Maltooligosyltrehalose -> Maltopentaose + Trehalose  (cytosol)
   Genes: WP_093402743.1

Nicotinate and nicotinamide metabolism
1. NAPRTase (NAPRT), EC 2.4.2.11
   H+ + Nicotinate + 5-Phospho-alpha-D-ribose 1-diphosphate -> Nicotinate D-ribonucleotide + Diphosphate  (cytosol)
   Genes: WP_093401923.1

Other
1. Ammomnium proton dissociation (NH3c)
   H+ + Ammonia <-> Ammonium  (cytosol)
   Genes: none (spontaneous)

Biomass and maintenance functions
1. Nucleoside-triphosphatase (ATP) (NTP1), EC 3.6.4.9
   ATP + H2O -> ADP + H+ + Phosphate  (cytosol)
   Genes: WP_093405197.1 or WP_093406000.1 or WP_093409100.1
2. ATP maintenance requirement (ATPM), EC 3.6.1.15, 3.6.1.3, 3.6.1.5
   ATP + H2O -> ADP + H+ + Phosphate  (cytosol)
   Genes: none (spontaneous)

Photorespiration/Glyoxylate Degredation
1. Oxalate decarboxylase (OXADC), EC 4.1.1.2
   H+ + Oxalate -> CO2 + Formate  (cytosol)

Gluconeogenesis
1. Pyruvate dehydrogenase (lipoamide) (PDHa), EC 1.2.4.1
   H+ + Pyruvate + Lipoamide -> CO2 + S-Acetyldihydrolipoamide  (cytosol)
   Genes: WP_093402038.1 or WP_093406121.1 or (WP_093402675.1 and WP_093409117.1)
2. Pyruvate dehydrogenase (dihydrolipoamide) reversible (PDHbr), EC 2.3.1.12
   CoA + S-Acetyldihydrolipoamide <-> Acetyl-CoA + Dihydrolipoamide  (cytosol)
   Genes: WP_093402822.1

Phenylalanine metabolism
1. Phenylacetyl-CoA oxygenase/reductase (PHACOAOR)
   H2 + O2 + Phenylacetyl-CoA -> 1,2-Dihydroxy-1,2-dihydrophenylacetyl-CoA  (cytosol)
   Genes: WP_093404001.1 and WP_093404003.1 and WP_093404005.1 and WP_093404007.1 and WP_093404009.1

Respiration
1. Polyphosphate kinase (PPK2r)
   ATP + Diphosphate -> ADP + Inorganic triphosphate  (cytosol)
   Genes: WP_093401735.1 or WP_093403378.1
2. Polyphosphate kinase (PPKr)
   ATP + Phosphate -> ADP + Diphosphate  (cytosol)
   Genes: WP_093403378.1

CoA Biosynthesis
1. 4'-Phosphopantothenate:L-cysteine ligase (PPNCL3), EC 6.3.2.5
   D-4'-Phosphopantothenate + ATP + L-Cysteine -> N-((R)-4-Phosphopantothenoyl)-L-cysteine + AMP + H+ + Diphosphate  (cytosol)
   Genes: WP_093404324.1

Vitamin B6 metabolism
1. Pyridoxine oxidase (PYDXNO), EC 1.4.3.5
   O2 + Pyridoxine -> Hydrogen peroxide + Pyridoxal  (cytosol)
   Genes: WP_093404138.1

Pyridoxine Metabolism
1. Pyridoxal oxidase (PYDXO), EC 1.4.3.5
   2 Hydrogen peroxide + Pyridoxamine -> 2 H2O + Ammonium + 0.5 O2 + Pyridoxal  (cytosol)
   Genes: WP_093404138.1

Raffinose Metabolism
1. Raffinose hydrolyzing enzyme (RAFH), EC 3.2.1.26
   H2O + Raffinose -> D-Fructose + Melibiose  (cytosol)
   Genes: WP_093402192.1

Secondary transporters
1. D sorbitol transport in via proton symport (SBTt2)
   H+ [extracellular space] + D-Sorbitol [extracellular space] -> H+ [cytosol] + D-Sorbitol [cytosol]

Cofactor Metabolism
1. SHCHF2
   Fe2+ + Sirohydrochlorin 2 -> 2 H+ + Siroheme  (cytosol)
   Genes: WP_093410650.1

Oxidoreduction of electron transfer metabolites
1. Succinyl-coA reductase (NADPH) (SSCOARy), EC 1.2.1.76
   H+ + NADPH + Succinyl-CoA <-> CoA + NADP+ + Succinic semialdehyde  (cytosol)
   Genes: WP_093409640.1

Lipopolysaccharide biosynthesis
1. DTDP-4-dehydrorhamnose reductase (TDPDRRr), EC 1.1.1.133
   DTDP-L-rhamnose + NADP+ <-> DTDP-4-dehydro-6-deoxy-L-mannose + H+ + NADPH  (cytosol)
   Genes: WP_093404739.1

Cofactor and Prosthetic Group Metabolism
1. Hydrogen peroxide reductase (thioredoxin) (THIORDXi), EC 1.11.1.16
   Hydrogen peroxide + Reduced thioredoxin -> 2 H2O + Oxidized thioredoxin  (cytosol)
   Genes: (WP_093401887.1 and WP_093408323.1) or (WP_093401887.1 and WP_093409332.1)

ATP-driven transport
1. L-threonine transport via ABC system (THRabc)
   ATP [cytosol] + H2O [cytosol] + L-Threonine [extracellular space] -> ADP [cytosol] + H+ [cytosol] + Phosphate [cytosol] + L-Threonine [cytosol]
   Genes: (WP_093401488.1 and WP_093401489.1 and WP_093402232.1 and WP_093402233.1 and WP_093410844.1) or (WP_093401490.1 and WP_093401491.1 and WP_093401492.1 and WP_093402231.1 and WP_093403522.1)

Tryptophan metabolism
1. Tryptophan transaminase (TRPTA), EC 2.6.1.27
   2-Oxoglutarate + L-Tryptophan <-> L-Glutamate + Indolepyruvate  (cytosol)
   Genes: WP_093402187.1 or WP_093405709.1 or WP_093406818.1 or WP_093409468.1

Aminosugar metabolism
1. UDP-N-acetyl-D-glucosamine 2-epimerase (Hydrolysis) (UAG2EMA), EC 5.1.3.7
   H2O + UDP-N-acetyl-D-glucosamine -> N-Acetyl-D-mannosamine + H+ + UDP  (cytosol)
   Genes: WP_093404889.1